# Cytoskeleton organisation > plastid movement > WEB1-PMI2 actin filament reorganisation complex > component WEB1

Organism: Cucumis sativus
Source: MapMan bin assignment (MapMan store resource 536)

Genes assigned to this bin (1):
- csav3_4g034290

Identifier: 20.5.7.1
Parent bin: Cytoskeleton organisation > plastid movement > WEB1-PMI2 actin filament reorganisation complex
